Gut microbiome atlas model msp_1858: Taurine and hypotaurine metabolism
Organism: unclassified Clostridiales 2 (metagenomic species pangenome msp_1858)
3 reactions.
The model file names no subsystems; reactions are grouped by the subsystem or pathway that their identifiers have in BiGG, VMH, KEGG or MetaCyc, so a group may be only a fragment of its pathway.

- Phosphate + Acetyl-CoA + H+ ⇌ CoA + Acetylphosphate in the cytosol. Acetyl-CoA:orthophosphate acetyltransferase (EC 2.3.1.8), no gene assigned.
- ADP + Acetylphosphate → ATP + Acetate + H+ in the cytosol. ATP:acetate phosphotransferase (EC 2.7.2.1, 2.7.2.15), no gene assigned.
- H2O + NAD + 3-Sulfinoalanine → NADH + H+ + L-Cysteate in the cytosol. rxn01758, no gene assigned.